Path2Models BMID000000141350: Glyoxylate and dicarboxylate metabolism
Organism: Serratia sp. AS12
29 reactions and 54 genes.
The model assigns no subsystems; reactions are grouped by the KEGG pathway of their KEGG reaction, so a group may be only a fragment of its pathway. Arrows are two-way because the pipeline did not curate directions.

1. isocitrate hydro-lyase (cis-aconitate-forming) (MNXR30609_i), EC 4.2.1.3
   H2O + cis-aconitate(3-) ⇌ isocitrate(3-)  (intracellular)
   Genes: SerAS12_2650 or SerAS12_4212

2. isocitrate glyoxylate-lyase (succinate-forming) (MNXR31733_i), EC 4.1.3.1
   isocitrate(3-) ⇌ succinate(2-) + glyoxylate  (intracellular)
   Genes: SerAS12_4600

3. acetyl-CoA:glyoxylate C-acetyltransferase (thioester-hydrolysing, carboxymethyl-forming) (MNXR3388_i), EC 2.3.3.9, 4.1.3.2
   H2O + acetyl-CoA(4-) + glyoxylate ⇌ H(+) + CoA + (S)-malate  (intracellular)
   Genes: SerAS12_4601 or MetaCyc_GH4I_4698_MONOMER

4. (S)-malate:NAD+ oxidoreductase (MNXR3464_i), EC 1.1.1.299, 1.1.1.37, 1.1.1.38
   H(+) + NADH(2-) + oxaloacetate ⇌ NAD(+) + (S)-malate  (intracellular)
   Genes: SerAS12_0409 or MetaCyc_GH4I_433_MONOMER or MetaCyc_GH4I_1837_MONOMER

5. (S)-Malate:CoA ligase (ADP-forming) (MNXR9750_i), EC 6.2.1.9
   CoA + ATP + (S)-malate ⇌ (S)-malyl-CoA + ADP + phosphate  (intracellular)
   Genes: MetaCyc_GH4I_1289_MONOMER

6. (3S)-3-carboxy-3-hydroxypropanoyl-CoA glyoxylate-lyase (acetyl-CoA-forming) (MNXR7109_i), EC 4.1.3.24
   acetyl-CoA(4-) + glyoxylate ⇌ (S)-malyl-CoA  (intracellular)
   Genes: MetaCyc_GH4I_3364_MONOMER

7. D-Glycerate:NAD+ 2-oxidoreductase (MNXR2769_i), EC 1.1.1.26, 1.1.1.29, 1.1.1.79, 1.1.1.81
   H(+) + NADH(2-) + 3-hydroxypyruvate ⇌ D-glycerate + NAD(+)  (intracellular)
   Genes: SerAS12_1881 or SerAS12_2480

8. ATP:(R)-glycerate 3-phosphotransferase (MNXR2756_i), EC 2.7.1.31
   H(+) + 3-phospho-D-glycerate + ADP ⇌ D-glycerate + ATP  (intracellular)
   Genes: SerAS12_1070 or MetaCyc_GH4I_1111_MONOMER

9. D-Glycerate:NADP+ 2-oxidoreductase (MNXR3016_i), EC 1.1.1.79, 1.1.1.81, 1.1.1.92
   H(+) + 3-hydroxypyruvate + NADPH ⇌ D-glycerate + NADP(+)  (intracellular)
   Genes: SerAS12_1881 or SerAS12_2480 or MetaCyc_GH4I_1942_MONOMER

10. glycolate:NADP+ oxidoreductase (MNXR2760_i), EC 1.1.1.26, 1.1.1.79
   H(+) + NADPH + glyoxylate ⇌ glycolate + NADP(+)  (intracellular)
   Genes: SerAS12_1881

11. 2-Phosphoglycolate phosphohydrolase (MNXR4193_i), EC 3.1.3.18
   H2O + 2-phosphonatoglycolate(3-) ⇌ glycolate + phosphate  (intracellular)
   Genes: SerAS12_4693 or MetaCyc_GH4I_4796_MONOMER

12. Glycolate:oxygen 2-oxidoreductase (MNXR2764_i), EC 1.1.3.-, 1.1.3.15
   hydrogen peroxide + glyoxylate ⇌ glycolate + dioxygen  (intracellular)
   Genes: SerAS12_1881

13. Glycolate:NAD+ oxidoreductase (MNXR2759_i), EC 1.1.1.26, 1.1.1.29, 1.1.1.79
   H(+) + NADH(2-) + glyoxylate ⇌ glycolate + NAD(+)  (intracellular)
   Genes: SerAS12_1881 or MetaCyc_GH4I_2504_MONOMER or MetaCyc_GH4I_2545_MONOMER

14. glycolate:acceptor 2-oxidoreductase (MNXR56637_i), EC 1.1.99.14
   AH2 + glyoxylate ⇌ glycolate + an oxidized electron acceptor  (intracellular)
   Genes: SerAS12_1881

15. Formate:NAD+ oxidoreductase (MNXR2200_i), EC 1.2.1.2
   formate + NAD(+) ⇌ NADH(2-) + CO(2)  (intracellular)
   Genes: SerAS12_0042 or SerAS12_0043 or SerAS12_0044 or SerAS12_4322 or MetaCyc_GH4I_43_MONOMER or MetaCyc_GH4I_44_MONOMER

16. glycine synthase (MNXR2758_i), EC 1.4.4.2, 1.8.1.4, 2.1.2.10
   glycine + (6S)-5,6,7,8-tetrahydrofolate + NAD(+) ⇌ NADH(2-) + CO(2) + NH4(+) + (6R)-5,10-methylenetetrahydrofolate  (intracellular)
   Genes: SerAS12_4123 or SerAS12_4124 or MetaCyc_GH4I_4307_MONOMER

17. Formate:ferricytochrome-b1 oxidoreductase (MNXR59452_i), EC 1.2.2.1
   H(+) + CO(2) + ferrocytochrome b1 ⇌ formate + ferricytochrome b1  (intracellular)
   Genes: MetaCyc_GH4I_43_MONOMER or MetaCyc_GH4I_44_MONOMER

18. 10-Formyltetrahydrofolate amidohydrolase (MNXR2317_i), EC 3.5.1.10
   H2O + 10-formyltetrahydrofolate(2-) ⇌ H(+) + formate + (6S)-5,6,7,8-tetrahydrofolate  (intracellular)
   Genes: SerAS12_2745 or MetaCyc_GH4I_2810_MONOMER

19. N-Formyl-L-glutamate amidohydrolase (MNXR31971_i), EC 3.5.1.68
   formate + L-glutamate ⇌ N-formyl-L-glutamate(2-) + H2O  (intracellular)
   Genes: MetaCyc_GH4I_2077_MONOMER or MetaCyc_GH4I_2638_MONOMER

20. 5,10-Methylenetetrahydrofolate:glycine hydroxymethyltransferase (MNXR2619_i), EC 2.1.2.1
   (6R)-5,10-methylenetetrahydrofolate + H2O + glycine ⇌ L-serine + (6S)-5,6,7,8-tetrahydrofolate  (intracellular)
   Genes: SerAS12_3840 or SerAS12_4124 or MetaCyc_GH4I_3922_MONOMER

21. L-Serine:glyoxylate aminotransferase (MNXR5465_i), EC 2.6.1.45
   L-serine + glyoxylate ⇌ glycine + 3-hydroxypyruvate  (intracellular)
   Genes: SerAS12_3840

22. hydroxypyruvate aldose-ketose-isomerase (MNXR3014_i), EC 5.3.1.22
   3-hydroxypyruvate ⇌ 2-hydroxy-3-oxopropanoate  (intracellular)
   Genes: SerAS12_1474 or SerAS12_2367 or MetaCyc_GH4I_1527_MONOMER

23. L-Glutamate:ammonia ligase (ADP-forming) (MNXR32767_i), EC 6.3.1.2
   H(+) + L-glutamine zwitterion + ADP + phosphate ⇌ NH4(+) + ATP + L-glutamate  (intracellular)
   Genes: SerAS12_4967 or SerAS12_4243 or MetaCyc_GH4I_5077_MONOMER

24. L-glutamate:ferredoxin oxidoreductase (transaminating) (MNXR35431_i), EC 1.4.7.1
   2 H(+) + 2 reduced ferredoxin + 2-oxoglutarate + L-glutamine zwitterion ⇌ 2 oxidized ferredoxin + 2 L-glutamate  (intracellular)
   Genes: MetaCyc_GH4I_4547_MONOMER

25. hydrogen-peroxide:hydrogen-peroxide oxidoreductase (MNXR1045_i), EC 1.11.1.21, 1.11.1.6
   2 H2O + dioxygen ⇌ 2 hydrogen peroxide  (intracellular)
   Genes: SerAS12_3475 or MetaCyc_GH4I_3378_MONOMER or MetaCyc_GH4I_3550_MONOMER

26. D-Ribulose 1,5-bisphosphate oxygenase (MNXR13127_i), EC 4.1.1.-, 4.1.1.39
   2 H(+) + 3-phospho-D-glycerate + 2-phosphonatoglycolate(3-) ⇌ D-ribulose 1,5-bisphosphate(4-) + dioxygen  (intracellular)
   Genes: SerAS12_0199

27. 4-hydroxy-2-oxoglutarate glyoxylate-lyase (pyruvate-forming) (MNXR1487_i), EC 4.1.1.3, 4.1.2.14, 4.1.3.16
   pyruvate + glyoxylate ⇌ 4-hydroxy-2-oxoglutarate(2-)  (intracellular)
   Genes: SerAS12_2860 or SerAS12_4598

28. citrate hydro-lyase (cis-aconitate-forming) (MNXR443_i), EC 4.2.1.3, 4.2.1.4
   H2O + cis-aconitate(3-) ⇌ citrate  (intracellular)
   Genes: SerAS12_2650 or SerAS12_4212 or MetaCyc_GH4I_2715_MONOMER or MetaCyc_GH4I_4306_MONOMER

29. acetyl-CoA:oxaloacetate C-acetyltransferase (thioester-hydrolysing) (MNXR1298_i), EC 2.3.3.1, 2.3.3.3, 4.1.3.7
   H2O + acetyl-CoA(4-) + oxaloacetate ⇌ H(+) + CoA + citrate  (intracellular)
   Genes: SerAS12_1234 or SerAS12_3293 or SerAS12_3294 or SerAS12_3295 or MetaCyc_GH4I_1282_MONOMER

Genes: SerAS12_2650, SerAS12_4212, MetaCyc_GH4I_2715_MONOMER, MetaCyc_GH4I_4306_MONOMER, SerAS12_1234, SerAS12_3293, SerAS12_3294, SerAS12_3295, MetaCyc_GH4I_1282_MONOMER, SerAS12_0409, MetaCyc_GH4I_433_MONOMER, MetaCyc_GH4I_1837_MONOMER, SerAS12_4967, SerAS12_4243, MetaCyc_GH4I_5077_MONOMER, SerAS12_1070, MetaCyc_GH4I_1111_MONOMER, SerAS12_3840, SerAS12_4124, MetaCyc_GH4I_3922_MONOMER, SerAS12_1881, SerAS12_2480, MetaCyc_GH4I_1942_MONOMER, SerAS12_4601, MetaCyc_GH4I_4698_MONOMER, SerAS12_1474, SerAS12_2367, MetaCyc_GH4I_1527_MONOMER, SerAS12_2860, SerAS12_4598, SerAS12_4600, SerAS12_2745, MetaCyc_GH4I_2810_MONOMER, SerAS12_0042, SerAS12_0043, SerAS12_0044, SerAS12_4322, MetaCyc_GH4I_43_MONOMER, MetaCyc_GH4I_44_MONOMER, SerAS12_4693, MetaCyc_GH4I_4796_MONOMER, SerAS12_4123, MetaCyc_GH4I_4307_MONOMER, SerAS12_3475, MetaCyc_GH4I_3378_MONOMER, MetaCyc_GH4I_3550_MONOMER, MetaCyc_GH4I_2504_MONOMER, MetaCyc_GH4I_2545_MONOMER, SerAS12_0199, MetaCyc_GH4I_4547_MONOMER, MetaCyc_GH4I_2077_MONOMER, MetaCyc_GH4I_2638_MONOMER, MetaCyc_GH4I_1289_MONOMER, MetaCyc_GH4I_3364_MONOMER